Fatty acid biosynthesis in Marinobacter nitratireducens

Class: Lipid metabolism. Proteins placed by automatic annotation (unreviewed entries).

Member: enoyl-[acyl-carrier-protein] reductase (NADH) (EC 1.3.1.9). Genes: D777_00960 (A0A072N485)
  a 2,3-saturated acyl-[ACP] + NAD(+) = a (2E)-enoyl-[ACP] + NADH + H(+) [RHEA:10240]
Member: beta-ketoacyl-[acyl-carrier-protein] synthase III (EC 2.3.1.180). Genes: fabH (D777_01095, A0A072N4L1)
  malonyl-[ACP] + acetyl-CoA + H(+) = 3-oxobutanoyl-[ACP] + CO2 + CoA [RHEA:12080]
Member: 3-hydroxyacyl-[acyl-carrier-protein] dehydratase (EC 4.2.1.59). Genes: D777_02428 (A0A072MYZ8)
  a (3R)-hydroxyacyl-[ACP] = a (2E)-enoyl-[ACP] + H2O [RHEA:13097]
Member: 3-oxoacyl-[acyl-carrier-protein] reductase (EC 1.1.1.100). Genes: D777_00668 (A0A072N2X5)
  a (3R)-hydroxyacyl-[ACP] + NADP(+) = a 3-oxoacyl-[ACP] + NADPH + H(+) [RHEA:17397]
Member: beta-ketoacyl-[acyl-carrier-protein] synthase I (EC 2.3.1.41). Genes: D777_02429 (A0A072MZR2), D777_02319 (A0A072N0Z8)
  a fatty acyl-[ACP] + malonyl-[ACP] + H(+) = a 3-oxoacyl-[ACP] + holo-[ACP] + CO2 [RHEA:22836]
  (3Z)-decenoyl-[ACP] + malonyl-[ACP] + H(+) = 3-oxo-(5Z)-dodecenoyl-[ACP] + holo-[ACP] + CO2 [RHEA:54940]
Member: beta-ketoacyl-[acyl-carrier-protein] synthase I (EC 2.3.1.41); beta-ketoacyl-[acyl-carrier-protein] synthase II (EC 2.3.1.179). Genes: D777_00670 (A0A072N3E4)
  a fatty acyl-[ACP] + malonyl-[ACP] + H(+) = a 3-oxoacyl-[ACP] + holo-[ACP] + CO2 [RHEA:22836]
  (9Z)-hexadecenoyl-[ACP] + malonyl-[ACP] + H(+) = 3-oxo-(11Z)-octadecenoyl-[ACP] + holo-[ACP] + CO2 [RHEA:55040]
Other members. Genes: D777_02665 (A0A072N1B6), acpP (D777_00669, A0A072NFZ5)
